A KEGG organism pathway
Organism: Mangifera indica (mango) (Eukaryotes > Plants > Eudicots > Sumac family)
Genes are placed on KEGG's reference pathway by orthology. The organism may not use every step.

## Genes
* 123205109: eukaryotic translation initiation factor 2 subunit beta-like [K03238]
* 123209388: eukaryotic translation initiation factor 2 subunit beta-like isoform X1 [K03238]
* 123215245: eukaryotic translation initiation factor 2 subunit beta-like isoform X1 [K03238]
* 123208808: translation initiation factor eIF-2B subunit epsilon [K03240]
* 123209397: translation initiation factor eIF-2B subunit gamma [K03241]
* 123221899: eukaryotic translation initiation factor 2 subunit gamma-like [K03242]
* 123192952: translation initiation factor eIF-2B subunit beta [K03754]
* 123205792: chaperonin CPN60-like 2, mitochondrial isoform X1 [K04077; EC 5.6.1.7]
* 123209386: chaperonin 60 subunit beta 3, chloroplastic [K04077; EC 5.6.1.7]
* 123212169: chaperonin CPN60-2, mitochondrial [K04077; EC 5.6.1.7]
* 123214468: chaperonin 60 subunit beta 4, chloroplastic [K04077; EC 5.6.1.7]
* 123218217: chaperonin CPN60-like 2, mitochondrial isoform X1 [K04077; EC 5.6.1.7]
* 123221963: chaperonin CPN60, mitochondrial [K04077; EC 5.6.1.7]
* 123225866: chaperonin 60 subunit beta 3, chloroplastic-like [K04077; EC 5.6.1.7]
* 123197811: heat shock protein 90-1-like [K04079]
* 123202013: heat shock protein 81-1-like [K04079]
* 123207823: heat shock protein 83-like [K04079]
* 123208049: heat shock protein 81-1-like [K04079]
* 123218685: heat shock protein 81-1 [K04079]
* 123225219: heat shock protein 83 [K04079]
* 123192723: serine/threonine-protein phosphatase PP1 isozyme 4-like [K06269; EC 3.1.3.16]
* 123197007: serine/threonine-protein phosphatase PP1 isozyme 1-like [K06269; EC 3.1.3.16]
* 123199129: serine/threonine-protein phosphatase PP1-like isoform X1 [K06269; EC 3.1.3.16]
* 123201887: serine/threonine-protein phosphatase PP1-like isoform X1 [K06269; EC 3.1.3.16]
* 123204128: serine/threonine-protein phosphatase PP1-like isoform X1 [K06269; EC 3.1.3.16]
* 123207829: serine/threonine-protein phosphatase PP1-like isoform X1 [K06269; EC 3.1.3.16]
* 123208353: serine/threonine-protein phosphatase PP1 isozyme 3-like isoform X1 [K06269; EC 3.1.3.16]
* 123208418: serine/threonine-protein phosphatase PP1 isozyme 9 [K06269; EC 3.1.3.16]
* 123211892: serine/threonine-protein phosphatase PP1 isozyme 3-like [K06269; EC 3.1.3.16]
* 123212019: serine/threonine-protein phosphatase PP1 isozyme 3-like [K06269; EC 3.1.3.16]
* 123212046: LOW QUALITY PROTEIN: serine/threonine-protein phosphatase PP1 [K06269; EC 3.1.3.16]
* 123220585: serine/threonine-protein phosphatase PP1-like [K06269; EC 3.1.3.16]
* 123221279: serine/threonine-protein phosphatase PP1 isozyme 3-like [K06269; EC 3.1.3.16]
* 123221865: serine/threonine-protein phosphatase PP1-like isoform X1 [K06269; EC 3.1.3.16]
* 123226005: serine/threonine-protein phosphatase PP1 isozyme 2 [K06269; EC 3.1.3.16]
* 123226714: serine/threonine-protein phosphatase PP1 isozyme 4 [K06269; EC 3.1.3.16]
* 123214498: serine/threonine-protein kinase TOR-like isoform X1 [K07203; EC 2.7.11.1]
* 123227633: serine/threonine-protein kinase TOR-like isoform X1 [K07203; EC 2.7.11.1]
* 123198151: target of rapamycin complex subunit LST8 [K08266]
* 123192932: autophagy-related protein 8C-like isoform X1 [K08341]
* 123218311: autophagy-related protein 8C-like [K08341]
* 123222576: autophagy-related protein 8f-like [K08341]
* 123209411: lon protease homolog 1, mitochondrial-like [K08675; EC 3.4.21.53]
* 123221117: lon protease homolog 1, mitochondrial-like isoform X1 [K08675; EC 3.4.21.53]
* 123200631: luminal-binding protein 5-like [K09490; EC 5.6.1.10]
* 123204698: LOW QUALITY PROTEIN: luminal-binding protein 5-like [K09490; EC 5.6.1.10]
* 123204921: luminal-binding protein 5-like [K09490; EC 5.6.1.10]
* 123211801: luminal-binding protein 5-like [K09490; EC 5.6.1.10]
* 123213151: luminal-binding protein 5-like [K09490; EC 5.6.1.10]
* 123220036: luminal-binding protein 5-like [K09490; EC 5.6.1.10]
* 123211309: LOW QUALITY PROTEIN: telomere length regulation protein TEL2 homolog [K11137]
* trnfM-CAU (33351762): tRNA Met [K14230]
* trnM-CAU (33351775): tRNA Met [K14230]
* trnI-CAU (33351814): tRNA Met [K14230]
* trnI-CAU (33351846): tRNA Met [K14230]
* 123196099: eIF-2-alpha kinase GCN2 isoform X1 [K16196; EC 2.7.11.1]
* 123197998: LOW QUALITY PROTEIN: TELO2-interacting protein 1 homolog [K20403]
* 123198348: uncharacterized protein LOC123198348 [K23010; EC 3.4.24.-]
* 123226447: uncharacterized protein LOC123226447 [K23010; EC 3.4.24.-]

Name of this pathway: Integrated stress response (ISR) signaling pathway - Mangifera indica (mango)
KEGG pathway minc04156
Class: Cellular Processes > Cell growth and death
